Tetrahydrofolate biosynthesis in Teladorsagia circumcincta

Class: Cofactor biosynthesis. Proteins placed by automatic annotation (unreviewed entries).

Sub-pathway: 5,6,7,8-tetrahydrofolate from 7,8-dihydrofolate
Step 1 of 1: dihydrofolate reductase (EC 1.5.1.3). Genes: TELCIR_02967 (A0A2G9UXN6)
  (6S)-5,6,7,8-tetrahydrofolate + NADP(+) = 7,8-dihydrofolate + NADPH + H(+) [RHEA:15009]
